Tryptophan metabolism - Penaeus japonicus (kuruma prawn)
KEGG pathway pja00380
Organism: Penaeus japonicus (kuruma prawn) (Eukaryotes > Animals > other Arthropods > Crustaceans)
The steps and any description are KEGG's general ones. This genome's genes are matched to them by orthology.
Class: Metabolism > Amino acid metabolism

Tryptophan metabolism, tryptophan => kynurenine => 2-aminomuconate (module M00038, complete in this genome)
(1) L-Tryptophan => L-Formylkynurenine. L-Tryptophan + Oxygen <=> L-Formylkynurenine (R00678, EC 1.13.11.11). Catalysed by tryptophan 2,3-dioxygenase: v (122254015).
(2) L-Formylkynurenine => L-Kynurenine. L-Formylkynurenine + H2O <=> Formate + L-Kynurenine (R01959, EC 3.5.1.9). Catalysed by arylformamidase: 122260127, KFase (122260645).
(3) L-Kynurenine => 3-Hydroxy-L-kynurenine. L-Kynurenine + Oxygen + NADPH + H+ <=> 3-Hydroxy-L-kynurenine + NADP+ + H2O (R01960, EC 1.14.13.9). Catalysed by kynurenine 3-monooxygenase: cn (122249786).
(4) 3-Hydroxy-L-kynurenine => 3-Hydroxyanthranilate. Reaction R02668. No gene is listed for this step.
(5) 3-Hydroxyanthranilate => 2-Amino-3-carboxymuconate semialdehyde. 3-Hydroxyanthranilate + Oxygen <=> 2-Amino-3-carboxymuconate semialdehyde (R02665, EC 1.13.11.6). Catalysed by 3-hydroxyanthranilate 3,4-dioxygenase: 122250570.
(6) 2-Amino-3-carboxymuconate semialdehyde => 2-Aminomuconate semialdehyde. 2-Amino-3-carboxymuconate semialdehyde <=> 2-Aminomuconate semialdehyde + CO2 (R04323, EC 4.1.1.45). Catalysed by aminocarboxymuconate-semialdehyde decarboxylase: 122251325.
(7) 2-Aminomuconate semialdehyde => 2-Aminomuconate. 2-Aminomuconate semialdehyde + NAD+ + H2O <=> 2-Aminomuconate + H+ + NADH (R03889, EC 1.2.1.32). Catalysed by aminomuconate-semialdehyde dehydrogenase: 122267547.

Melatonin biosynthesis, animals, tryptophan => serotonin => melatonin (module M00037, partly present)
(1) L-Tryptophan => 5-Hydroxy-L-tryptophan. Tetrahydrobiopterin + L-Tryptophan + Oxygen <=> 5-Hydroxy-L-tryptophan + Dihydrobiopterin + H2O (R01814, EC 1.14.16.4). Catalysed by tryptophan 5-monooxygenase: Trhn (122249658).
(2) 5-Hydroxy-L-tryptophan => Serotonin. 5-Hydroxy-L-tryptophan <=> Serotonin + CO2 (R02701, EC 4.1.1.28). Catalysed by aromatic-L-amino-acid/L-tryptophan decarboxylase: Ddc (122258222).
(3) Serotonin => N-Acetylserotonin. Reaction R02911. No gene is listed for this step.
(4) N-Acetylserotonin => Melatonin. Reaction R03130. No gene is listed for this step.

Further reactions
  L-Tryptophan => Tryptamine. L-Tryptophan <=> Tryptamine + CO2 (R00685, EC 4.1.1.105, 4.1.1.28). Catalysed by aromatic-L-amino-acid/L-tryptophan decarboxylase: Ddc.
  3-Hydroxyanthranilate => Cinnavalininate. 2 3-Hydroxyanthranilate + 4 Oxygen <=> Cinnavalininate + 2 Superoxide + 2 Hydrogen peroxide + 2 H+ (R02670, EC 1.11.1.6). Catalysed by catalase: Cat (122243766).
  Indole-3-acetaldehyde => Indole-3-acetate. Indole-3-acetaldehyde + NAD+ + H2O <=> Indole-3-acetate + NADH + H+ (R02678, EC 1.2.1.3). Catalysed by aldehyde dehydrogenase (NAD+): 122248064; aldehyde dehydrogenase family 9 member A1: LOC122249287 (122249287); aldehyde dehydrogenase family 7 member A1: Aldh7A1 (122248207).
  Formylanthranilate => Anthranilate. Formylanthranilate + H2O <=> Formate + Anthranilate (R00988, EC 3.5.1.9). Catalysed by arylformamidase: 122260127, KFase.
  L-Kynurenine => 4-(2-Aminophenyl)-2,4-dioxobutanoate. L-Kynurenine + 2-Oxoglutarate <=> 4-(2-Aminophenyl)-2,4-dioxobutanoate + L-Glutamate (R01956, EC 2.6.1.7). Catalysed by kynurenine---oxoglutarate transaminase / cysteine-S-conjugate beta-lyase / glutamine---phenylpyruvate transaminase: 122254118; kynurenine/2-aminoadipate aminotransferase: 122244778, 122255464, 122255465, 122264265.
  3-Hydroxy-L-kynurenine => 4-(2-Amino-3-hydroxyphenyl)-2,4-dioxobutanoate. 3-Hydroxy-L-kynurenine + 2-Oxoglutarate <=> 4-(2-Amino-3-hydroxyphenyl)-2,4-dioxobutanoate + L-Glutamate (R04171, EC 2.6.1.7). Catalysed by kynurenine---oxoglutarate transaminase / cysteine-S-conjugate beta-lyase / glutamine---phenylpyruvate transaminase: 122254118; kynurenine/2-aminoadipate aminotransferase: 122244778, 122255464, 122255465, 122264265.
  3-Hydroxykynurenamine => 4,8-Dihydroxyquinoline. 3-Hydroxykynurenamine + Oxygen <=> 4,8-Dihydroxyquinoline + Ammonia + Hydrogen peroxide (R04907, EC 1.4.3.4). Catalysed by monoamine oxidase: 122251567.
  2-Oxoadipate => Glutaryl-CoA. 2-Oxoadipate + CoA + NAD+ <=> Glutaryl-CoA + CO2 + NADH + H+ (R01933, EC 1.2.1.-). Catalysed by dihydrolipoyl dehydrogenase: 122250984; 2-oxoglutarate dehydrogenase E2 component (dihydrolipoamide succinyltransferase): 122252444; 2-oxoadipate dehydrogenase E1 component: 122264808.
  Glutaryl-CoA => Crotonoyl-CoA. Glutaryl-CoA + Electron-transferring flavoprotein <=> Crotonoyl-CoA + Reduced electron-transferring flavoprotein + CO2 (R02488, EC 1.3.8.6). Catalysed by glutaryl-CoA dehydrogenase: 122260341.
  Crotonoyl-CoA => (S)-3-Hydroxybutanoyl-CoA. (S)-3-Hydroxybutanoyl-CoA <=> Crotonoyl-CoA + H2O (R03026, EC 4.2.1.17). Catalysed by enoyl-CoA hydratase: Echs1 (122258044); enoyl-CoA hydratase / long-chain 3-hydroxyacyl-CoA dehydrogenase: Mtpalpha (122242720).
  (S)-3-Hydroxybutanoyl-CoA => Acetoacetyl-CoA. (S)-3-Hydroxybutanoyl-CoA + NAD+ <=> Acetoacetyl-CoA + NADH + H+ (R01975, EC 1.1.1.35). Catalysed by 3-hydroxyacyl-CoA dehydrogenase: 122253026.
  Acetoacetyl-CoA => Acetyl-CoA. 2 Acetyl-CoA <=> CoA + Acetoacetyl-CoA (R00238, EC 2.3.1.9). Catalysed by acetyl-CoA C-acetyltransferase: Acat2 (122253589), Acat1 (122261533).
  5-Hydroxy-N-formylkynurenine => 5-Hydroxykynurenine. 5-Hydroxy-N-formylkynurenine + H2O <=> 5-Hydroxykynurenine + Formate (R04911, EC 3.5.1.9). Catalysed by arylformamidase: 122260127, KFase.
  5-Hydroxykynurenine => 5-Hydroxykynurenamine. 5-Hydroxykynurenamine + CO2 <=> 5-Hydroxykynurenine (R04909, EC 4.1.1.28). Catalysed by aromatic-L-amino-acid/L-tryptophan decarboxylase: Ddc.
  5-Hydroxykynurenamine => 4,6-Dihydroxyquinoline. 5-Hydroxykynurenamine + H2O + Oxygen <=> 4,6-Dihydroxyquinoline + Ammonia + Hydrogen peroxide + H2O (R04908, EC 1.4.3.4). Catalysed by monoamine oxidase: 122251567.
  Serotonin => 5-Hydroxyindoleacetaldehyde. Serotonin + H2O + Oxygen <=> 5-Hydroxyindoleacetaldehyde + Ammonia + Hydrogen peroxide (R02908, EC 1.4.3.4). Catalysed by monoamine oxidase: 122251567.
  5-Hydroxyindoleacetaldehyde => 5-Hydroxyindoleacetate. 5-Hydroxyindoleacetaldehyde + NAD+ + H2O <=> 5-Hydroxyindoleacetate + H+ + NADH (R04903, EC 1.2.1.3). Catalysed by aldehyde dehydrogenase (NAD+): 122248064; aldehyde dehydrogenase family 9 member A1: LOC122249287; aldehyde dehydrogenase family 7 member A1: Aldh7A1.
  Tryptamine => Indole-3-acetaldehyde. Tryptamine + H2O + Oxygen <=> Indole-3-acetaldehyde + Ammonia + Hydrogen peroxide (R02173, EC 1.4.3.4). Catalysed by monoamine oxidase: 122251567.

Modules complete in this genome
  Tryptophan metabolism, tryptophan => kynurenine => 2-aminomuconate (M00038)
